DUMP biosynthesis in Alteraurantiacibacter aquimixticola

Class: Pyrimidine metabolism. Proteins placed by automatic annotation (unreviewed entries).

Sub-pathway: dUMP from dCTP (dUTP route)
Step 1 of 2: dCTP deaminase (EC 3.5.4.13). Genes: dcd (E5222_11475, A0A4T3EXZ6)
  dCTP + H2O + H(+) = dUTP + NH4(+) [RHEA:22680]
Step 2 of 2: dUTP diphosphatase (EC 3.6.1.23). Genes: dut (E5222_00785, A0A4T3F1I4)
  dUTP + H2O = dUMP + diphosphate + H(+) [RHEA:10248]
